# Fructose and mannose metabolism - Spiroplasma mirum ATCC 29335 SMCA
KEGG pathway smia00051
Organism: Spiroplasma mirum ATCC 29335 SMCA (Prokaryotes > Bacteria > Mycoplasmatota > Spiroplasma)
Derived from the reference map by orthology, which does not show that the pathway is active here.
Class: Metabolism > Carbohydrate metabolism

## Reactions
- D-Fructose 6-phosphate <=> D-Mannose 6-phosphate. D-Mannose 6-phosphate <=> D-Fructose 6-phosphate (R00772, EC 5.3.1.8). Catalysed by mannose-6-phosphate isomerase: P344_00410.
- D-Fructose 6-phosphate => D-Fructose 1,6-bisphosphate. ATP + D-Fructose 6-phosphate <=> ADP + D-Fructose 1,6-bisphosphate (R00756, EC 2.7.1.11). Catalysed by 6-phosphofructokinase 1: P344_04170.
- D-Fructose 1,6-bisphosphate => D-Fructose 6-phosphate. D-Fructose 1,6-bisphosphate + H2O <=> D-Fructose 6-phosphate + Orthophosphate (R00762, EC 3.1.3.11). Catalysed by fructose-1,6-bisphosphatase II: P344_00925.
- D-Fructose 1,6-bisphosphate <=> D-Glyceraldehyde 3-phosphate. D-Fructose 1,6-bisphosphate <=> Glycerone phosphate + D-Glyceraldehyde 3-phosphate (R01068, EC 4.1.2.13). Catalysed by fructose-bisphosphate aldolase, class II: P344_06955.
- D-Glyceraldehyde 3-phosphate <=> Glycerone phosphate (R01015, EC 5.3.1.1). Catalysed by triosephosphate isomerase (TIM): P344_06050.
- D-Fructose 1-phosphate <=> Glycerone phosphate + D-Glyceraldehyde (R02568, EC 4.1.2.13). Catalysed by fructose-bisphosphate aldolase, class II: P344_06955.
- D-Fructose => D-Fructose 1-phosphate. Protein N(pi)-phospho-L-histidine + D-Fructose <=> Protein histidine + D-Fructose 1-phosphate (R03232, EC 2.7.1.202). Catalysed by fructose PTS system EIIBC or EIIC component: P344_00415.
- D-Allose 6-phosphate <=> D-Allulose 6-phosphate (R09030, EC 5.3.1.6). Catalysed by ribose 5-phosphate isomerase B: P344_06140.
